Organism: Digitaria exilis
Source: MapMan bin assignment (PLAZA 5.0)

Genes assigned to this bin (4):
Dexi1A01G0008380 Dexi1B01G0008020 Dexi4A01G0016790 Dexi4B01G0016590

MapMan bin: Cell wall organisation > cutin and suberin > biosynthesis regulation > transcription factor (SHN)
Identifier: 21.9.3.1
Parent bin: Cell wall organisation > cutin and suberin > biosynthesis regulation
